# Glycolysis / Gluconeogenesis - Alcaligenes parafaecalis HL2
KEGG pathway apar00010
Organism: Alcaligenes parafaecalis HL2 (Prokaryotes > Bacteria > Betaproteobacteria > Burkholderiales)
The steps and any description are KEGG's general ones. This genome's genes are matched to them by orthology.
Only part of this genome's gene assignments is listed here.
Class: Metabolism > Carbohydrate metabolism

[Reactions]
3-Phospho-D-glycerate <=> 2-Phospho-D-glycerate. 2-Phospho-D-glycerate <=> 3-Phospho-D-glycerate (R01518, EC 5.4.2.11). Catalysed by 2,3-bisphosphoglycerate-dependent phosphoglycerate mutase: gpmA (AB1Z35_10370).
Phosphoenolpyruvate => Pyruvate. ATP + Pyruvate <=> ADP + Phosphoenolpyruvate (R00200, EC 2.7.1.40). Catalysed by pyruvate kinase: pyk (AB1Z35_15645).
Pyruvate + Thiamin diphosphate => 2-(alpha-Hydroxyethyl)thiamine diphosphate. Pyruvate + Thiamin diphosphate <=> 2-(alpha-Hydroxyethyl)thiamine diphosphate + CO2 (R00014, EC 1.2.4.1). Catalysed by pyruvate dehydrogenase E1 component: aceE (AB1Z35_04040).
2-(alpha-Hydroxyethyl)thiamine diphosphate + Enzyme N6-(lipoyl)lysine <=> [Dihydrolipoyllysine-residue acetyltransferase] S-acetyldihydrolipoyllysine + Thiamin diphosphate (R03270, EC 1.2.4.1). Catalysed by pyruvate dehydrogenase E1 component: aceE.
Enzyme N6-(dihydrolipoyl)lysine <=> Enzyme N6-(lipoyl)lysine. Enzyme N6-(dihydrolipoyl)lysine + NAD+ <=> Enzyme N6-(lipoyl)lysine + NADH + H+ (R07618, EC 1.8.1.4). Catalysed by dihydrolipoyl dehydrogenase: lpdA (AB1Z35_17995).
Acetaldehyde <=> Acetate. Acetaldehyde + NADP+ + H2O <=> Acetate + NADPH + H+ (R00711, EC 1.2.1.-). Catalysed by aldehyde dehydrogenase: AB1Z35_17810.
